Tetrahydrofolate interconversion in Maribacter ulvicola

Class: One-carbon metabolism. Proteins placed by automatic annotation (unreviewed entries).

Member: glycine hydroxymethyltransferase (EC 2.1.2.1). Genes: glyA (SAMN05421797_102183, A0A1N6U358)
  (6R)-5,10-methylene-5,6,7,8-tetrahydrofolate + glycine + H2O = (6S)-5,6,7,8-tetrahydrofolate + L-serine [RHEA:15481]
Member: methylenetetrahydrofolate reductase (NADH) (EC 1.5.1.54); methylenetetrahydrofolate reductase [NAD(P)H] (EC 1.5.1.20). Genes: SAMN05421797_10663 (A0A1N6Y3U1)
  (6S)-5-methyl-5,6,7,8-tetrahydrofolate + NAD(+) = (6R)-5,10-methylene-5,6,7,8-tetrahydrofolate + NADH + H(+) [RHEA:19821]
Member: methylenetetrahydrofolate dehydrogenase (NADP(+)) (EC 1.5.1.5); methenyltetrahydrofolate cyclohydrolase (EC 3.5.4.9). Genes: folD (SAMN05421797_1011288, A0A1N6RI35)
  (6R)-5,10-methylene-5,6,7,8-tetrahydrofolate + NADP(+) = (6R)-5,10-methenyltetrahydrofolate + NADPH [RHEA:22812]
  (6R)-5,10-methenyltetrahydrofolate + H2O = (6R)-10-formyltetrahydrofolate + H(+) [RHEA:23700]
